Starch and sucrose metabolism - Phaeodactylum tricornutum
KEGG pathway pti00500
Organism: Phaeodactylum tricornutum (Eukaryotes > Protists > Stramenopiles > Diatoms)
The steps and any description are KEGG's general ones. This genome's genes are matched to them by orthology.
Class: Metabolism > Carbohydrate metabolism

Reactions
  D-Glucose 1-phosphate <=> D-Glucose 6-phosphate (R08639, EC 5.4.2.2). Catalysed by phosphoglucomutase: PGM_2 (PHATRDRAFT_50118), UGP/PGM (PHATRDRAFT_50444), PGM_1 (PHATRDRAFT_50718).
  D-Glucose => D-Glucose 6-phosphate. ATP + D-Glucose <=> ADP + D-Glucose 6-phosphate (R00299, EC 2.7.1.2). Catalysed by glucokinase: PHATRDRAFT_48774.
  D-Glucose 6-phosphate <=> D-Fructose 6-phosphate (R00771, EC 5.3.1.9). Catalysed by glucose-6-phosphate isomerase: GPI_2 (PHATRDRAFT_53878), GPI_3 (PHATRDRAFT_56512).
  UDP-glucose + D-Glucose 6-phosphate => alpha,alpha'-Trehalose 6-phosphate. UDP-glucose + alpha-D-Glucose 6-phosphate <=> UDP + alpha,alpha'-Trehalose 6-phosphate (R02737, EC 2.4.1.15). Catalysed by trehalose 6-phosphate synthase/phosphatase: TPS1 (PHATRDRAFT_46137), TPS2 (PHATRDRAFT_48682).
  alpha,alpha'-Trehalose 6-phosphate => alpha,alpha-Trehalose. alpha,alpha'-Trehalose 6-phosphate + H2O <=> alpha,alpha-Trehalose + Orthophosphate (R02778, EC 3.1.3.12). Catalysed by trehalose 6-phosphate synthase/phosphatase: TPS1, TPS2.
  Cellobiose => D-Glucose. Cellobiose + H2O <=> 2 D-Glucose (R00306, EC 3.2.1.21). Catalysed by beta-glucosidase: PHATRDRAFT_50351; beta-glucosidase: PHATRDRAFT_26742.
  Cellodextrin => Cellobiose + D-Glucose. Cellodextrin + (n-2) H2O <=> (n-2) D-Glucose + Cellobiose (R02887, EC 3.2.1.21). Catalysed by beta-glucosidase: PHATRDRAFT_50351; beta-glucosidase: PHATRDRAFT_26742.
  1,3-beta-D-Glucan => D-Glucose. 1,3-beta-D-Glucan + H2O <=> D-Glucose + 1,3-beta-D-Glucan (R00308, EC 3.2.1.58). Catalysed by glucan 1,3-beta-glucosidase: PHATRDRAFT_49610, PHATRDRAFT_56506.
  beta-D-Glucoside => D-Glucose. beta-D-Glucoside + H2O <=> D-Glucose + ROH (R03527, EC 3.2.1.21). Catalysed by beta-glucosidase: PHATRDRAFT_50351; beta-glucosidase: PHATRDRAFT_26742.
